Atrazine degradation - Kluyvera ascorbata
KEGG pathway kas00791
Organism: Kluyvera ascorbata (Prokaryotes > Bacteria > Enterobacteria > Kluyvera)
The steps and any description are KEGG's general ones. This genome's genes are matched to them by orthology.
Class: Metabolism > Xenobiotics biodegradation and metabolism

## Reactions
- Urea => Urea-1-carboxylate. ATP + Urea + HCO3- <=> ADP + Orthophosphate + Urea-1-carboxylate (R00774, EC 6.3.4.6). Catalysed by urea/guanidine carboxylase: KATP_35460.
- Urea-1-carboxylate => CO2. Urea-1-carboxylate + H2O <=> 2 CO2 + 2 Ammonia (R00005, EC 3.5.1.54). Catalysed by allophanate hydrolase: KATP_35470.
- ATP + Guanidine + HCO3- <=> ADP + Orthophosphate + Carboxyguanidine (R13626, EC 6.3.4.26). Catalysed by urea/guanidine carboxylase: KATP_35460.
